MapMan bin: Protein translocation > mitochondrion > outer mitochondrion membrane SAM insertion system > component Metaxin
Species: Actinidia chinensis
Database: MapMan bin assignment (PLAZA 5.0)
Identifier: 23.2.2.2
Parent bin: Protein translocation > mitochondrion > outer mitochondrion membrane SAM insertion system

Genes assigned to this bin (2):
- Actinidia22469
- Actinidia06358
